Pyridoxal 5'-phosphate salvage in Amblyomma aureolatum

Class: Cofactor metabolism. Proteins placed by automatic annotation (unreviewed entries).

Other members. Genes: A0A1E1X2P3
